Organism: Scophthalmus maximus. Proteins placed by automatic annotation (unreviewed entries).

Sub-pathway: UDP-alpha-D-xylose from UDP-alpha-D-glucuronate
Step 1 of 1: UDP-glucuronate decarboxylase (EC 4.1.1.35). Genes: SMAX5B_018568 (A0A2U9CA12)
  UDP-alpha-D-glucuronate + H(+) = UDP-alpha-D-xylose + CO2 [RHEA:23916]

Pathway: UDP-alpha-D-xylose biosynthesis (nucleotide-sugar biosynthesis) in Scophthalmus maximus.
